AGORA2 Prevotella shahii JCM 12083: Galactose metabolism
Organism: Prevotella shahii JCM 12083
6 reactions and 15 genes.
Reactions are grouped by the subsystem they have in other AGORA2 strains.

- 2-Dehydro-3-deoxy-D-galactonate 6-phosphate ⇌ Glyceraldehyde 3-phosphate + Pyruvate in the cytoplasm. 2-dehydro-3-deoxy-6-phosphogalactonate aldolase (EC 4.1.2.21), encoded by g.242275.CDS.1950. MetaNetX MNXR55208.
- Water + Lactose → D-Galactose + D-glucose in the cytoplasm. b-galactosidase (EC 3.2.1.23), encoded by g.242275.CDS.1831 or g.242275.CDS.1140 or g.242275.CDS.1040 or g.242275.CDS.1120 or g.242275.CDS.1044 or g.242275.CDS.1440 or g.242275.CDS.1704 or g.242275.CDS.3004 or g.242275.CDS.1771 or g.242275.CDS.1751 or g.242275.CDS.1594 or g.242275.CDS.1704 or g.242275.CDS.1440 or g.242275.CDS.3004 or g.242275.CDS.1751 or g.242275.CDS.1771 or g.242275.CDS.1594 or g.242275.CDS.1040 or g.242275.CDS.1120 or g.242275.CDS.1044 or g.242275.CDS.1140 or g.242275.CDS.1831. MetaNetX MNXR93705.
- ATP + D-Galactose → ADP + D-galactopyranose 1-phosphate + proton in the cytoplasm. Galactokinase (EC 2.7.1.6), encoded by g.242275.CDS.880. MetaNetX MNXR32659.
- D-galactopyranose 1-phosphate + UDPglucose ⇌ D-Glucose 1-phosphate + UDP-D-galactose(2-) in the cytoplasm. UDPglucose-Hexose-1-Phosphate Uridylyltransferase (EC 2.7.7.12), no gene assigned. KEGG R00955; MetaNetX MNXR105090.
- D-Glucose 1-phosphate + proton + UTP ⇌ Diphosphate + UDPglucose in the cytoplasm. UTP-Glucose-1-Phosphate Uridylyltransferase (EC 2.7.7.9), no gene assigned. MetaNetX MNXR69105.
- UDPglucose ⇌ UDP-D-galactose(2-) in the cytoplasm. UDPglucose 4-Epimerase (EC 5.1.3.2), encoded by g.242275.CDS.342 or g.242275.CDS.2300. KEGG R00291; MetaNetX MNXR105057.